A KEGG organism pathway
Organism: Temnothorax americanus (Eukaryotes > Animals > Insects > Hymenoptera)
Projected from a reference pathway through KEGG orthologs, so not all of it need apply to this organism.
Only part of this genome's gene assignments is listed here.

[Reactions]
- Succinate + Quinone => Fumarate + Hydroquinone. Quinone + Succinate <=> Hydroquinone + Fumarate (R02164, EC 1.3.5.1). Catalysed by succinate dehydrogenase (ubiquinone) flavoprotein subunit: Sdha (143903813), 143903814; succinate dehydrogenase (ubiquinone) iron-sulfur subunit: Sdhb (143903012), 143904194; succinate dehydrogenase (ubiquinone) cytochrome b560 subunit: 143903268; succinate dehydrogenase (ubiquinone) membrane anchor subunit: Sdhd (143900459).
- Ubiquinone + NADH + H+ => Ubiquinol + NAD+. Ubiquinone + NADH + H+ + 4 H+ <=> Ubiquinol + NAD+ + 4 H+ (R11945, EC 7.1.1.2). Catalysed by NADH dehydrogenase (ubiquinone) Fe-S protein 1: Nd-75 (143900151); NADH dehydrogenase (ubiquinone) Fe-S protein 2: Nd-49 (143899714); NADH dehydrogenase (ubiquinone) Fe-S protein 3: Nd-30 (143900569); NADH dehydrogenase (ubiquinone) Fe-S protein 8: Nd-23 (143908519); NADH dehydrogenase (ubiquinone) flavoprotein 1: Nd-51 (143899606); NADH dehydrogenase (ubiquinone) flavoprotein 2: Nd-24 (143898699).
- Ubiquinone + Succinate <=> Ubiquinol + Fumarate (R13223, EC 1.3.5.1). Catalysed by succinate dehydrogenase (ubiquinone) flavoprotein subunit: Sdha, 143903814; succinate dehydrogenase (ubiquinone) iron-sulfur subunit: Sdhb, 143904194.

[Other genes on the map]
- Cyt-c1 (143903351): ubiquinol-cytochrome c reductase cytochrome c1 subunit [K00413]
- 143906813: ubiquinol-cytochrome c reductase cytochrome c1 subunit [K00413]
- Uqcr-c2 (143896218): ubiquinol-cytochrome c reductase core subunit 2 [K00415]
- Uqcr-11 (143906134): ubiquinol-cytochrome c reductase subunit 6 [K00416]
- 143904705: ubiquinol-cytochrome c reductase subunit 8 [K00418]
- Uqcr-q (143906168): ubiquinol-cytochrome c reductase subunit 8 [K00418]
- Ox (143908290): ubiquinol-cytochrome c reductase subunit 9 [K00419]
- Uqcr-6.4 (143900743): ubiquinol-cytochrome c reductase subunit 10 [K00420]
- Atpsynb (143905460): F-type H+-transporting ATPase subunit b [K02127]
- Atpsync (143898795): F-type H+-transporting ATPase subunit c [K02128]
- Atpsynf (143907918): F-type H+-transporting ATPase subunit f [K02130]
- Blw (143894548): F-type H+-transporting ATPase subunit alpha [K02132]
- Atpsynbeta (143908356): F-type H+-transporting ATPase subunit beta [K02133; EC 7.1.2.2]
- Atpsyndelta (143898341): F-type H+-transporting ATPase subunit delta [K02134]
- 143896538: F-type H+-transporting ATPase subunit epsilon [K02135]
- Atpsyngamma (143899169): F-type H+-transporting ATPase subunit gamma [K02136]
- Atpsyno (143906142): F-type H+-transporting ATPase subunit O [K02137]
- 143896360: F-type H+-transporting ATPase subunit d [K02138]
- 143905758: F-type H+-transporting ATPase subunit g [K02140]
- Vhasfd (143900807): V-type H+-transporting ATPase subunit H [K02144]
- 143907146: V-type H+-transporting ATPase subunit A [K02145; EC 7.1.2.2]
- Vhaac39-1 (143905380): V-type H+-transporting ATPase subunit d [K02146]
- Vha55 (143899807): V-type H+-transporting ATPase subunit B [K02147]
- Vha44 (143903043): V-type H+-transporting ATPase subunit C [K02148]
- Vha36-1 (143897094): V-type H+-transporting ATPase subunit D [K02149]
- 143901712: V-type H+-transporting ATPase subunit D [K02149]
- Vha26 (143896196): V-type H+-transporting ATPase subunit E [K02150]
- Vha14-1 (143897809): V-type H+-transporting ATPase subunit F [K02151]
- Vha13 (143904926): V-type H+-transporting ATPase subunit G [K02152]
- 143894988: V-type H+-transporting ATPase subunit e [K02153]
- Vha100-2 (143894804): V-type H+-transporting ATPase subunit a [K02154]
- Vha100-1 (143897776): V-type H+-transporting ATPase subunit a [K02154]
- Vha16 (143894061): V-type H+-transporting ATPase 16kDa proteolipid subunit [K02155]
- Cox10 (143896863): heme o synthase [K02257; EC 2.5.1.141]
- Cox11 (143895179): cytochrome c oxidase assembly protein subunit 11 [K02258]
- Cox17 (143900924): cytochrome c oxidase assembly protein subunit 17 [K02260]
- 143899073: cytochrome c oxidase subunit 4 [K02263]
- Cox5a (143900185): cytochrome c oxidase subunit 5a [K02264]
- 143903698: cytochrome c oxidase subunit 5b [K02265]
- 143903127: cytochrome c oxidase subunit 6a [K02266]
- 143906090: cytochrome c oxidase subunit 6b [K02267]
- Cype (143894123): cytochrome c oxidase subunit 6c [K02268]
- 143895581: cytochrome c oxidase subunit 7a [K02270]
- Cox7c (143901139): cytochrome c oxidase subunit 7c [K02272]
- 143903442: V-type H+-transporting ATPase S1 subunit [K03662]
- Nd-18 (143908330): NADH dehydrogenase (ubiquinone) Fe-S protein 4 [K03937]
- Nd-15 (143899174): NADH dehydrogenase (ubiquinone) Fe-S protein 5 [K03938]
- Nd-13a (143907803): NADH dehydrogenase (ubiquinone) Fe-S protein 6 [K03939]
- 143895232: NADH dehydrogenase (ubiquinone) 1 alpha subcomplex subunit 1 [K03945]
- Nd-b8 (143903958): NADH dehydrogenase (ubiquinone) 1 alpha subcomplex subunit 2 [K03946]
- Nd-13b (143899301): NADH dehydrogenase (ubiquinone) 1 alpha subcomplex subunit 5 [K03949]
- Nd-19 (143901198): NADH dehydrogenase (ubiquinone) 1 alpha subcomplex subunit 8 [K03952]
- Nd-39 (143893906): NADH dehydrogenase (ubiquinone) 1 alpha subcomplex subunit 9 [K03953]
- Nd-42 (143896271): NADH dehydrogenase (ubiquinone) 1 alpha subcomplex subunit 10 [K03954]
- Nd-acp (143908186): NADH dehydrogenase (ubiquinone) 1 alpha/beta subcomplex 1, acyl-carrier protein [K03955]
- 143893244: NADH dehydrogenase (ubiquinone) 1 beta subcomplex subunit 1 [K03957]
- Ndufb2 (143908197): NADH dehydrogenase (ubiquinone) 1 beta subcomplex subunit 2 [K03958]
- Nd-b12 (143901938): NADH dehydrogenase (ubiquinone) 1 beta subcomplex subunit 3 [K03959]
- Nd-sgdh (143900904): NADH dehydrogenase (ubiquinone) 1 beta subcomplex subunit 5 [K03961]
- Nd-b18 (143899641): NADH dehydrogenase (ubiquinone) 1 beta subcomplex subunit 7 [K03963]
- Nd-ashi (143900412): NADH dehydrogenase (ubiquinone) 1 beta subcomplex subunit 8 [K03964]
- Nd-b22 (143908237): NADH dehydrogenase (ubiquinone) 1 beta subcomplex subunit 9 [K03965]
- Nd-pdsw (143896290): NADH dehydrogenase (ubiquinone) 1 beta subcomplex subunit 10 [K03966]
- Nd-b14.5b (143893506): NADH dehydrogenase (ubiquinone) 1 subunit C2 [K03968]
- Cytc (143905623): cytochrome c [K08738]
- 143907844: cytochrome c [K08738]
- Np15.6 (143901528): NADH dehydrogenase (ubiquinone) 1 beta subcomplex subunit 11 [K11351]
- Nd-b17.2 (143898501): NADH dehydrogenase (ubiquinone) 1 alpha subcomplex subunit 12 [K11352]
- Nd-b16.6 (143906842): NADH dehydrogenase (ubiquinone) 1 alpha subcomplex subunit 13 [K11353]

The pathway described above: Oxidative phosphorylation - Temnothorax americanus
KEGG pathway tame00190
Class: Metabolism > Energy metabolism

[Modules complete in this genome]
- NADH dehydrogenase (ubiquinone) Fe-S protein/flavoprotein complex, mitochondria (M00143)
- Succinate dehydrogenase (ubiquinone) (M00148)
- V-type ATPase, eukaryotes (M00160)
